L-serine biosynthesis in Toxoplasma gondii VEG

Class: Amino-acid biosynthesis. Proteins placed by automatic annotation (unreviewed entries).

Sub-pathway: L-serine from 3-phospho-D-glycerate
Step 1 of 3: phosphoglycerate dehydrogenase (EC 1.1.1.95). Genes: TGVEG_239820 (B9PNE7)
  (2R)-3-phosphoglycerate + NAD(+) = 3-phosphooxypyruvate + NADH + H(+) [RHEA:12641]
Step 2 of 3: phosphoserine transaminase (EC 2.6.1.52). Genes: TGVEG_218780 (V5AYL1)
  O-phospho-L-serine + 2-oxoglutarate = 3-phosphooxypyruvate + L-glutamate [RHEA:14329]
